Cell Envelope Biosynthesis in Borrelia anserina Es
Subsystem of EMBL GEMs Borrelia anserina Es, a genome-scale metabolic model of Borrelia anserina Es. It holds 28 reactions and 14 genes.
The model file names no subsystems; reactions are grouped by the subsystem or pathway that their identifiers have in BiGG, VMH, KEGG or MetaCyc, so a group may be only a fragment of its pathway.

1. D-alanine-D-alanine ligase (reversible) (ALAALAr), EC 6.3.2.4
   2 D-Alanine + ATP <-> ADP + D-Alanyl-D-alanine + H+ + Phosphate  (cytosol)
   Genes: WP_038443353.1

2. UDP-N-acetylmuramoyl-L-alanyl-D-glutamyl-meso-2,6-diaminopimeloyl-D-alanyl-D-alanine synthetase (UGMDDS), EC 6.3.2.10
   D-Alanyl-D-alanine + ATP + UDP-N-acetylmuramoyl-L-alanyl-D-gamma-glutamyl-meso-2,6-diaminopimelate -> ADP + H+ + Phosphate + UDP-N-acetylmuramoyl-L-alanyl-D-glutamyl-meso-2,6-diaminopimeloyl-D-alanyl-D-alanine  (cytosol)
   Genes: WP_084797379.1

3. Phospho-N-acetylmuramoyl-pentapeptide-transferase (meso-2,6-diaminopimelate) (PAPPT3), EC 2.7.8.13
   Undecaprenyl phosphate + UDP-N-acetylmuramoyl-L-alanyl-D-glutamyl-meso-2,6-diaminopimeloyl-D-alanyl-D-alanine -> Undecaprenyl-diphospho-N-acetylmuramoyl-L-alanyl-D-glutamyl-meso-2,6-diaminopimeloyl-D-alanyl-D-alanine + UMP  (cytosol)
   Genes: WP_025419506.1

4. UDP-N-acetylglucosamine-N-acetylmuramyl-(pentapeptide)pyrophosphoryl-undecaprenol N-acetylglucosamine transferase (UAGPT3), EC 2.4.1.227
   UDP-N-acetyl-D-glucosamine + Undecaprenyl-diphospho-N-acetylmuramoyl-L-alanyl-D-glutamyl-meso-2,6-diaminopimeloyl-D-alanyl-D-alanine -> H+ + Undecaprenyl-diphospho-N-acetylmuramoyl-(N-acetylglucosamine)-L-ala-D-glu-meso-2,6-diaminopimeloyl-D-ala-D-ala + UDP  (cytosol)
   Genes: WP_038443444.1

5. Fatty-acid-CoA thioesterase (tetradecenoate) (FACOAE141)
   H2O + Tetradecenoyl-CoA (n-C14:1CoA) -> CoA + H+ + Tetradecenoate (n-C14:1)  (cytosol)

6. Acyl-[acyl-carrier-protein] synthetase  (n-C14:1) (AACPS2), EC 6.2.1.20
   Acyl carrier protein + ATP + Tetradecenoate (n-C14:1) -> AMP + Diphosphate + Cis-tetradec-7-enoyl-[acyl-carrier protein] (n-C14:1)  (cytosol)

7. 3-oxoacyl-[acyl-carrier-protein] synthase (n-C16:1) (3OAS161), EC 2.3.1.41
   H+ + Malonyl-[acyl-carrier protein] + Cis-tetradec-7-enoyl-[acyl-carrier protein] (n-C14:1) -> 3-oxo-cis-palm-9-eoyl-[acyl-carrier protein] + Acyl carrier protein + CO2  (cytosol)

8. 3-oxoacyl-[acyl-carrier-protein] reductase (n-C16:1) (3OAR161), EC 1.1.1.100
   3-oxo-cis-palm-9-eoyl-[acyl-carrier protein] + H+ + NADPH -> (R)-3-hydroxy-cis-palm-9-eoyl-[acyl-carrier protein] + NADP+  (cytosol)

9. 3-hydroxyacyl-[acyl-carrier-protein] dehydratase (n-C16:1) (3HAD161), EC 4.2.1.61
   (R)-3-hydroxy-cis-palm-9-eoyl-[acyl-carrier protein] -> H2O + Trans-3-cis-9-palmitoleoyl-[acyl-carrier protein]  (cytosol)

10. Enoyl-[acyl-carrier-protein] reductase (NADPH) (n-C16:1) (EAR161y), EC 1.3.1.10
   H+ + NADPH + Trans-3-cis-9-palmitoleoyl-[acyl-carrier protein] -> Cis-hexadec-9-enoyl-[acyl-carrier protein] (n-C16:1) + NADP+  (cytosol)

11. Fatty-acid-CoA thioesterase (hexadecanoate) (FACOAE160), EC 3.1.2.22
   H2O + Palmitoyl-CoA (n-C16:0CoA) -> CoA + H+ + Hexadecanoate (n-C16:0)  (cytosol)

12. Fatty-acid-CoA thioesterase (octadecenoate) (FACOAE181)
   H2O + Octadecenoyl-CoA (n-C18:1CoA) -> CoA + H+ + Octadecenoate (n-C18:1)  (cytosol)

13. Fatty-acid-CoA ligase (tetradecanoate transport via vectoral Co-A coupling) (FACOAL140t2pp)
   ATP [cytosol] + CoA [cytosol] + H+ [periplasm] + Tetradecanoate (n-C14:0) [periplasm] -> AMP [cytosol] + H+ [cytosol] + Diphosphate [cytosol] + Tetradecanoyl-CoA (n-C14:0CoA) [cytosol]

14. Fatty-acid-CoA ligase (hexadecenoate transport via vectoral Co-A coupling) (FACOAL161t2pp)
   ATP [cytosol] + CoA [cytosol] + H+ [periplasm] + Hexadecenoate (n-C16:1) [periplasm] -> AMP [cytosol] + H+ [cytosol] + Hexadecenoyl-CoA (n-C16:1CoA) [cytosol] + Diphosphate [cytosol]

15. Fatty-acid-CoA thioesterase (hexadecenoate) (FACOAE161)
   H2O + Hexadecenoyl-CoA (n-C16:1CoA) -> CoA + H+ + Hexadecenoate (n-C16:1)  (cytosol)

16. Fatty-acid-CoA ligase (octadecanoate transport via vectoral Co-A coupling) (FACOAL180t2pp)
   ATP [cytosol] + CoA [cytosol] + H+ [periplasm] + Octadecanoate (n-C18:0) [periplasm] -> AMP [cytosol] + H+ [cytosol] + Diphosphate [cytosol] + Stearoyl-CoA (n-C18:0CoA) [cytosol]

17. Glucosamine-1-phosphate N-acetyltransferase (G1PACT), EC 2.3.1.157
   Acetyl-CoA + D-Glucosamine 1-phosphate -> N-Acetyl-D-glucosamine 1-phosphate + CoA + H+  (cytosol)

18. UDP-N-acetylglucosamine diphosphorylase (UAGDP), EC 2.7.7.23
   N-Acetyl-D-glucosamine 1-phosphate + H+ + UTP -> Diphosphate + UDP-N-acetyl-D-glucosamine  (cytosol)

19. UDP-N-acetylglucosamine 1-carboxyvinyltransferase (UAGCVT), EC 2.5.1.7
   Phosphoenolpyruvate + UDP-N-acetyl-D-glucosamine -> Phosphate + UDP-N-acetyl-3-O-(1-carboxyvinyl)-D-glucosamine  (cytosol)
   Genes: WP_025419652.1

20. UDP-N-acetylenolpyruvoylglucosamine reductase (UAPGR), EC 1.3.1.98
   H+ + NADPH + UDP-N-acetyl-3-O-(1-carboxyvinyl)-D-glucosamine -> NADP+ + UDP-N-acetylmuramate  (cytosol)
   Genes: WP_025419759.1

21. UDP-N-acetylmuramoyl-L-alanine synthetase (UAMAS), EC 6.3.2.8
   L-Alanine + ATP + UDP-N-acetylmuramate -> ADP + H+ + Phosphate + UDP-N-acetylmuramoyl-L-alanine  (cytosol)
   Genes: WP_084797399.1

22. UDP-N-acetylmuramoyl-L-alanyl-D-glutamate synthetase (UAMAGS), EC 6.3.2.9
   ATP + D-Glutamate + UDP-N-acetylmuramoyl-L-alanine -> ADP + H+ + Phosphate + UDP-N-acetylmuramoyl-L-alanyl-D-glutamate  (cytosol)
   Genes: WP_025419749.1

23. UDP-N-acetylmuramoyl-L-alanyl-D-glutamyl-meso-2,6-diaminopimelate synthetase (UAAGDS), EC 6.3.2.13
   Meso-2,6-Diaminoheptanedioate + ATP + UDP-N-acetylmuramoyl-L-alanyl-D-glutamate -> ADP + H+ + Phosphate + UDP-N-acetylmuramoyl-L-alanyl-D-gamma-glutamyl-meso-2,6-diaminopimelate  (cytosol)
   Genes: WP_025419416.1

24. UTP-glucose-1-phosphate uridylyltransferase (irreversible) (GALUi), EC 2.7.7.9
   D-Glucose 1-phosphate + H+ + UTP -> Diphosphate + UDPglucose  (cytosol)
   Genes: WP_025419241.1 or WP_025419422.1

25. Glutamate racemase (GLUR), EC 5.1.1.3
   D-Glutamate <-> L-Glutamate  (cytosol)
   Genes: WP_025419331.1

26. Phosphoglucosamine mutase (PGAMT), EC 5.4.2.10
   D-Glucosamine 1-phosphate <-> D-Glucosamine 6-phosphate  (cytosol)
   Genes: WP_025419998.1

27. Undecaprenyl-diphosphatase (UDCPDP)
   H2O + Undecaprenyl diphosphate -> H+ + Phosphate + Undecaprenyl phosphate  (cytosol)
   Genes: WP_025419463.1

28. Undecaprenyl-diphosphatase (periplasm) (UDCPDPex)
   H2O + Undecaprenyl diphosphate -> H+ + Phosphate + Undecaprenyl phosphate  (extracellular space)
   Genes: WP_025419463.1

Genes: WP_038443353.1, WP_025419241.1, WP_025419422.1, WP_025419331.1, WP_025419506.1, WP_025419998.1, WP_025419416.1, WP_025419652.1, WP_038443444.1, WP_025419749.1, WP_084797399.1, WP_025419759.1, WP_025419463.1, WP_084797379.1